Organism: Zhongshania antarctica. Proteins placed by automatic annotation (unreviewed entries).

Member: UDP-glucose 4-epimerase (EC 5.1.3.2). Genes: HNQ57_001984 (A0A840R5B2)
  UDP-alpha-D-glucose = UDP-alpha-D-galactose [RHEA:22168]

Pathway: galactose metabolism (carbohydrate metabolism) in Zhongshania antarctica.
